Folate biosynthesis in Haloarcula marismortui (strain ATCC 43049 / DSM 3752 / JCM 8966 / VKM B-1809)
Subsystem of Path2Models BMID000000141097, a genome-scale metabolic model of Haloarcula marismortui (strain ATCC 43049 / DSM 3752 / JCM 8966 / VKM B-1809). It holds 24 reactions and 20 genes.
The model assigns no subsystems; reactions are grouped by the KEGG pathway of their KEGG reaction, so a group may be only a fragment of its pathway. Arrows are two-way because the pipeline did not curate directions.

reaction | equation | compartment | EC | gene rule | PMID
MNXR14999_i: dihydrofolate:NAD+ oxidoreductase | H(+) + NADH(2-) + folate ⇌ dihydrofolate(2-) + NAD(+) | intracellular | 1.5.1.3 | RR_RS03880 [pNG7359] or RR_RS07810 [rrnAC0859] | -
MNXR14705_i: 5,6,7,8-tetrahydrofolate:NAD+ oxidoreductase | H(+) + NADH(2-) + dihydrofolate(2-) ⇌ (6S)-5,6,7,8-tetrahydrofolate + NAD(+) | intracellular | 1.5.1.3 | RR_RS03880 [pNG7359] or RR_RS07810 [rrnAC0859] | -
MNXR14706_i: 5,6,7,8-tetrahydrofolate:NAD+ oxidoreductase | 2 H(+) + 2 NADH(2-) + folate ⇌ (6S)-5,6,7,8-tetrahydrofolate + 2 NAD(+) | intracellular | 1.5.1.3 | RR_RS03880 [pNG7359] or RR_RS07810 [rrnAC0859] | -
MNXR1561_i: 5,6,7,8-tetrahydrofolate:NADP+ oxidoreductase | H(+) + dihydrofolate(2-) + NADPH ⇌ NADP(+) + (6S)-5,6,7,8-tetrahydrofolate | intracellular | 1.5.1.3 | RR_RS03880 [pNG7359] or RR_RS07810 [rrnAC0859] or MetaCyc_GJDH_765_MONOMER or MetaCyc_GJDH_3519_MONOMER | -
MNXR2269_i: dihydrofolate:NADP+ oxidoreductase | H(+) + NADPH + folate ⇌ dihydrofolate(2-) + NADP(+) | intracellular | 1.5.1.3 | RR_RS03880 [pNG7359] or RR_RS07810 [rrnAC0859] | -
MNXR14707_i: 5,6,7,8-tetrahydrofolate:NADP+ oxidoreductase | 2 H(+) + 2 NADPH + folate ⇌ 2 NADP(+) + (6S)-5,6,7,8-tetrahydrofolate | intracellular | 1.5.1.3 | RR_RS03880 [pNG7359] or RR_RS07810 [rrnAC0859] | -
MNXR59148_i: GTP 8,9-hydrolase | H(+) + H2O + GTP ⇌ Formamidopyrimidine nucleoside triphosphate | intracellular | 3.5.4.16 | folE [pNG7382] | -
MNXR59764_i: formamidopyrimidine nucleoside triphosphate amidohydrolase | H2O + Formamidopyrimidine nucleoside triphosphate ⇌ 2 H(+) + formate + triaminopyrimidine triphosphate | intracellular | 3.5.4.16 | folE [pNG7382] | -
MNXR59765_i: 2,5-Diaminopyrimidine nucleoside triphosphate mutase | H(+) + triaminopyrimidine triphosphate ⇌ 2,5-Diamino-6-(5'-triphosphoryl-3',4'-trihydroxy-2'-oxopentyl)- amino-4-oxopyrimidine | intracellular | 3.5.4.16 | folE [pNG7382] | -
MNXR59688_i: 2-Amino-4-hydroxy-6-(erythro-1,2,3-trihydroxypropyl) dihydropteridine triphosphate hydrolase | H(+) + H2O + 7,8-dihydroneopterin 3'-triphosphate(4-) ⇌ 2,5-Diamino-6-(5'-triphosphoryl-3',4'-trihydroxy-2'-oxopentyl)- amino-4-oxopyrimidine | intracellular | 3.5.4.16 | folE [pNG7382] | -
MNXR61132_i: GTP 8,9-lyase (cyclic pyranopterin monophosphate-forming) | H2O + GTP ⇌ diphosphate(3-) + cyclic pyranopterin monophosphate hydrate | intracellular | 4.1.99.18 | moaC [rrnAC1187] or moaA [rrnAC1314] | -
MNXR61133_i: R09395 | cyclic pyranopterin monophosphate hydrate + 2 a sulfur acceptor ⇌ Molybdopterin | intracellular | - | RR_RS09270 [rrnAC1186] or RR_RS13155 [rrnAC2057] | -
MNXR55231_i: 2-amino-4-hydroxy-6-hydroxymethyl-7,8-dihydropteridine-diphosphate:4-aminobenzoate 2-amino-4-hydroxydihydropteridine-6-methenyltransferase | 2-Amino-4-hydroxy-6-hydroxymethyl-7,8-dihydropteridine diphosphate + 4-aminobenzoate ⇌ diphosphate(3-) + 7,8-dihydropteroate | intracellular | 2.5.1.15 | folP [pNG7379] or folP [rrnAC0184] or RR_RS05125 [rrnAC0246] or MetaCyc_GJDH_167_MONOMER or MetaCyc_GJDH_222_MONOMER or MetaCyc_GJDH_3536_MONOMER | -
MNXR1587_i: 2-amino-4-hydroxy-6-hydroxymethyl-7,8-dihydropteridine:4-aminobenzoate 2-amino-4-hydroxydihydropteridine-6-methenyltransferase | H2O + 7,8-dihydropteroate ⇌ 4-aminobenzoate + 2-amino-6-(hydroxymethyl)-7,8-dihydropteridin-4-ol | intracellular | 2.5.1.15 | folP [pNG7379] or folP [rrnAC0184] or RR_RS05125 [rrnAC0246] | -
MNXR1567_i: 2-amino-4-hydroxy-6-(D-erythro-1,2,3-trihydroxypropyl)-7,8-dihydropteridine glycolaldehyde-lyase | 7,8-dihydroneopterin ⇌ glycolaldehyde + 2-amino-6-(hydroxymethyl)-7,8-dihydropteridin-4-ol | intracellular | 4.1.2.25 | - | -
MNXR55638_i: ATP:2-amino-4-hydroxy-6-hydroxymethyl-7,8-dihydropteridine 6'-pyrophosphotransferase | H(+) + 2-Amino-4-hydroxy-6-hydroxymethyl-7,8-dihydropteridine diphosphate + AMP ⇌ ATP + 2-amino-6-(hydroxymethyl)-7,8-dihydropteridin-4-ol | intracellular | 2.7.6.3 | - | -
MNXR467_i: 4-amino-4-deoxychorismate pyruvate-lyase | H(+) + pyruvate + 4-aminobenzoate ⇌ 4-amino-4-deoxychorismate(1-) | intracellular | 4.1.3.38 | - | -
MNXR30623_i: chorismate:L-glutamine aminotransferase | chorismate(2-) + L-glutamine zwitterion ⇌ 4-amino-4-deoxychorismate(1-) + L-glutamate | intracellular | 2.6.1.85 | MetaCyc_GJDH_2136_MONOMER | -
MNXR19155_i: 7-carboxy-7-carbaguanine:ammonia ligase (ADP-forming) | H(+) + H2O + 7-cyano-7-deazaguanine + ADP + phosphate ⇌ NH4(+) + ATP + 7-carboxy-7-deazaguanine | intracellular | 6.3.4.20 | queC [rrnAC2163] | -
MNXR61298_i: 6-carboxy-5,6,7,8-tetrahydropterin ammonia-lyase | H(+) + 6-carboxy-5,6,7,8-tetrahydropterin ⇌ NH4(+) + 7-carboxy-7-deazaguanine | intracellular | 4.3.99.3 | RR_RS13635 [rrnAC2164] | -
MNXR603_i: 2-Amino-4-hydroxy-6-(erythro-1,2,3-trihydroxypropyl) dihydropteridine triphosphate phosphohydrolase (alkaline optimum) | 3 H2O + 7,8-dihydroneopterin 3'-triphosphate(4-) ⇌ 2 H(+) + 3 phosphate + 7,8-dihydroneopterin | intracellular | 3.1.3.1 | RR_RS05255 [rrnAC0273] | -
MNXR1716_i: R04621 | phosphate + 7,8-dihydroneopterin ⇌ 7,8-dihydroneopterin 3'-phosphate(2-) + H2O | intracellular | 3.6.1.- | - | -
MNXR4511_i: 2-amino-4-hydroxy-6-(erythro-1,2,3-trihydroxypropyl) dihydropteridine triphosphate lyase | H(+) + triphosphate(4-) + 6-pyruvoyl-5,6,7,8-tetrahydropterin ⇌ H(+) + 7,8-dihydroneopterin 3'-triphosphate(4-) | intracellular | 4.2.3.12 | RR_RS13640 [rrnAC2166] or MetaCyc_GJDH_1953_MONOMER | -
MNXR19140_i: 7,8-dihydroneopterin 3'-triphosphate acetaldehyde-lyase (6-carboxy-5,6,7,8-tetrahydropterin and triphosphate-forming) | H(+) + H2O + 7,8-dihydroneopterin 3'-triphosphate(4-) ⇌ 2 H(+) + 6-carboxy-5,6,7,8-tetrahydropterin + triphosphate(4-) + acetaldehyde | intracellular | 4.1.2.50 | RR_RS13640 [rrnAC2166] | -